A KEGG organism pathway
Organism: Natronosporangium hydrolyticum (Prokaryotes > Bacteria > Actinomycetota > Natronosporangium)
Derived from the reference map by orthology, which does not show that the pathway is active here.

[Reactions]
* Cephalosporin C => (7R)-7-(5-Carboxy-5-oxopentanoyl)aminocephalosporinate. Cephalosporin C + H2O + Oxygen <=> (7R)-7-(5-Carboxy-5-oxopentanoyl)aminocephalosporinate + Ammonia + Hydrogen peroxide (R07400, EC 1.4.3.3). Catalysed by D-amino-acid oxidase: JQS43_10680.
* Penicillin => 6-Aminopenicillanate. Penicillin + H2O <=> Carboxylate + 6-Aminopenicillanate (R02170, EC 3.5.1.11). Catalysed by penicillin G amidase: JQS43_14055, JQS43_09280.
* Penicillin => Penicilloic acid. Penicillin + H2O <=> Penicilloic acid (R06363, EC 3.5.2.6). Catalysed by beta-lactamase class A: JQS43_14080, bla (JQS43_10860).

[Other genes on the map]
* JQS43_22940: hypothetical protein [K19200]

[Compounds on the reference map, across all species]
L-Cysteine; L-Valine; Penicillin; Cephalosporin C; L-2-Aminoadipate; 6-Aminopenicillanate; Deacetylcephalosporin C; (7R)-7-(5-Carboxy-5-oxopentanoyl)aminocephalosporinate; delta-(L-2-Aminoadipyl)-L-cysteinyl-D-valine; Isopenicillin N; Penicillin N; Deacetoxycephalosporin C; Cephamycin C; Penicilloic acid; O-Carbamoyl-deacetylcephalosporin C; 7a-Hydroxy-O-carbamoyl-deacetylcephalosporin C; 7-Aminocephalosporanic acid; (7R)-7-(4-Carboxybutanamido)cephalosporanate

The pathway described above: Penicillin and cephalosporin biosynthesis - Natronosporangium hydrolyticum
KEGG pathway nhy00311
Class: Metabolism > Biosynthesis of other secondary metabolites

Penicillins (Penams) and cephalosporins (cephems) are beta-lactam antibiotics containing 6-aminopenicillanate (6-APA) and 7-aminocephalosporanate (7-ACA) nuclei, respectively. 6-APA and 7-ACA are key intermediates for a variety of semisynthetic penicillin and cephalosporin derivatives. Penicillins are produced only by fungi, while cephalosporins (including cephamycins) are produced by fungi and bacteria. Both antibiotics are synthesized from L-2-aminoadipate, L-cysteine and L-valine through a common pathway. It starts with the condensation of these three amino acids by the non-ribosomal peptide synthetase to form the tripeptide delta-(L-2-aminoadipyl)-L-cysteinyl-D-valine (ACV). The linear ACV tripeptide is then converted to bicyclic isopenicillin N by isopenicillin N synthase, in which the beta-lactam ring is formed. Isopenicillin N is the branch point of penicillin and cephalosporin pathways.

[Related pathways]
* Lysine degradation
